L-cysteine biosynthesis in Gossypium mustelinum

Class: Amino-acid biosynthesis. Proteins placed by automatic annotation (unreviewed entries).

Sub-pathway: L-cysteine from L-serine
Step 1 of 2: serine O-acetyltransferase (EC 2.3.1.30). Genes: E1A91_A13G225800v1 (A0A5D2S726)
  L-serine + acetyl-CoA = O-acetyl-L-serine + CoA [RHEA:24560]

Not placed at a step:
Other members. Genes: E1A91_D13G160700v1 (A0A5D2S3Q1), E1A91_D03G003100v1 (A0A5D2VHA6), E1A91_A13G155200v1 (A0A5D2WIJ3), E1A91_A02G196600v1 (A0A5D3ABM9), E1A91_A01G093000v1 (A0A5D3ADD0)
